Pathway: Butanoate metabolism - Candidatus Thiocaldithrix dubininis
KEGG pathway tdu00650
Organism: Candidatus Thiocaldithrix dubininis (Prokaryotes > Bacteria > other Gammaproteobacteria > Thiocaldithrix)
The steps and any description are KEGG's general ones. This genome's genes are matched to them by orthology.
Class: Metabolism > Carbohydrate metabolism

## Reactions
- Acetyl-CoA <=> Acetoacetyl-CoA. 2 Acetyl-CoA <=> CoA + Acetoacetyl-CoA (R00238, EC 2.3.1.9). Catalysed by acetyl-CoA C-acetyltransferase: QJT80_04910, QJT80_06185.
- Succinate semialdehyde => Succinate. Succinate semialdehyde + NAD+ + H2O <=> Succinate + NADH + H+ (R00713, EC 1.2.1.16). Catalysed by succinate-semialdehyde dehydrogenase / glutarate-semialdehyde dehydrogenase: QJT80_07500.
- Succinate semialdehyde => Succinate. Succinate semialdehyde + NADP+ + H2O <=> Succinate + NADPH + H+ (R00714, EC 1.2.1.16, 1.2.1.79). Catalysed by succinate-semialdehyde dehydrogenase / glutarate-semialdehyde dehydrogenase: QJT80_07500.
- Succinate <=> Fumarate. Quinone + Succinate <=> Hydroquinone + Fumarate (R02164, EC 1.3.5.1). Catalysed by succinate dehydrogenase flavoprotein subunit: sdhA (QJT80_05775); succinate dehydrogenase iron-sulfur subunit: QJT80_05770; succinate dehydrogenase cytochrome b subunit: sdhC (QJT80_05785); succinate dehydrogenase membrane anchor subunit: sdhD (QJT80_05780), sdhD (QJT80_05865).
- Pyruvate => (S)-2-Acetolactate. (S)-2-Acetolactate + CO2 <=> 2 Pyruvate (R00226, EC 2.2.1.6). Catalysed by acetolactate synthase I/II/III large subunit: ilvB (QJT80_11070); acetolactate synthase I/III small subunit: ilvN (QJT80_11075).
- (S)-3-Hydroxybutanoyl-CoA <=> Acetoacetyl-CoA. (S)-3-Hydroxybutanoyl-CoA + NAD+ <=> Acetoacetyl-CoA + NADH + H+ (R01975, EC 1.1.1.35). Catalysed by 3-hydroxyacyl-CoA dehydrogenase: QJT80_02945.
- (R)-3-Hydroxybutanoyl-CoA <=> Acetoacetyl-CoA. (R)-3-Hydroxybutanoyl-CoA + NADP+ <=> Acetoacetyl-CoA + NADPH + H+ (R01977, EC 1.1.1.36). Catalysed by acetoacetyl-CoA reductase: phbB (QJT80_04905).
- (R)-3-Hydroxybutanoyl-CoA <=> Poly-beta-hydroxybutyrate. n (R)-3-Hydroxybutanoyl-CoA <=> Poly-beta-hydroxybutyrate + n CoA (R04254, EC 2.3.1.304). Catalysed by poly[(R)-3-hydroxyalkanoate] polymerase subunit PhaC: QJT80_04920, phaC (QJT80_14655); poly[(R)-3-hydroxyalkanoate] polymerase subunit PhaE: phaE (QJT80_04915).
